# Carbon fixation pathways in prokaryotes - Rickettsia philipii
KEGG pathway rph00720
Organism: Rickettsia philipii (Prokaryotes > Bacteria > Alphaproteobacteria > Rickettsia)
Projected from a reference pathway through KEGG orthologs, so not all of it need apply to this organism.
Class: Metabolism > Energy metabolism

[Reductive citrate cycle (Arnon-Buchanan cycle) (module M00173, partly present)]
1) Acetyl-CoA => Pyruvate. Reaction R01196 or R10866. No gene is listed for this step.
2) Pyruvate => Phosphoenolpyruvate. ATP + Pyruvate + Orthophosphate <=> AMP + Phosphoenolpyruvate + Diphosphate (R00206, EC 2.7.9.1). Catalysed by pyruvate, orthophosphate dikinase: RSA_03765.
3) Phosphoenolpyruvate => Oxaloacetate. Reaction R00345. No gene is listed for this step.
4) Oxaloacetate => (S)-Malate. (S)-Malate + NAD+ <=> Oxaloacetate + NADH + H+ (R00342, EC 1.1.1.37). Catalysed by malate dehydrogenase: RSA_02890.
5) (S)-Malate <=> Fumarate. (S)-Malate <=> Fumarate + H2O (R01082, EC 4.2.1.2). Catalysed by fumarate hydratase, class II: fumC (RSA_05615).
6) Fumarate <=> Succinate. Quinone + Succinate <=> Hydroquinone + Fumarate (R02164, EC 1.3.5.1). Catalysed by succinate dehydrogenase flavoprotein subunit: sdhA (RSA_00925); succinate dehydrogenase iron-sulfur subunit: sdhB (RSA_00400); succinate dehydrogenase cytochrome b subunit: RSA_00910; succinate dehydrogenase membrane anchor subunit: RSA_00920.
7) Succinate => Succinyl-CoA. ATP + Succinate + CoA <=> ADP + Orthophosphate + Succinyl-CoA (R00405, EC 6.2.1.5). Catalysed by succinyl-CoA synthetase alpha subunit: RSA_03310; succinyl-CoA synthetase beta subunit: sucC (RSA_03315).
8) Succinyl-CoA => 2-Oxoglutarate. Reaction R01197. No gene is listed for this step.
9) 2-Oxoglutarate => Isocitrate. Isocitrate + NADP+ <=> 2-Oxoglutarate + CO2 + NADPH + H+ (R00267, EC 1.1.1.42). Catalysed by isocitrate dehydrogenase: RSA_01950.
10) Isocitrate => cis-Aconitate. Isocitrate <=> cis-Aconitate + H2O (R01900, EC 4.2.1.3). Catalysed by aconitate hydratase: RSA_06780.
11) cis-Aconitate => Citrate. Citrate <=> cis-Aconitate + H2O (R01325, EC 4.2.1.3). Catalysed by aconitate hydratase: RSA_06780.
12) Citrate => (3S)-Citryl-CoA. Reaction R01322. No gene is listed for this step.
13) (3S)-Citryl-CoA => Oxaloacetate + Acetyl-CoA. Reaction R00354. No gene is listed for this step.

[Further reactions]
  10-Formyltetrahydrofolate => 5,10-Methenyltetrahydrofolate. 5,10-Methenyltetrahydrofolate + H2O <=> 10-Formyltetrahydrofolate + H+ (R01655, EC 3.5.4.9). Catalysed by methylenetetrahydrofolate dehydrogenase (NADP+) / methenyltetrahydrofolate cyclohydrolase: RSA_03545.
  5,10-Methenyltetrahydrofolate => 5,10-Methylenetetrahydrofolate. 5,10-Methylenetetrahydrofolate + NADP+ <=> 5,10-Methenyltetrahydrofolate + NADPH (R01220, EC 1.5.1.5). Catalysed by methylenetetrahydrofolate dehydrogenase (NADP+) / methenyltetrahydrofolate cyclohydrolase: RSA_03545.
  Acetyl phosphate <=> Acetate. ATP + Acetate <=> ADP + Acetyl phosphate (R00315, EC 2.7.2.1). Catalysed by acetate kinase: RSA_00805.
